Phospholipid metabolism in Panthera leo

Class: Lipid metabolism. Proteins placed by automatic annotation (unreviewed entries).

Member: 1-acylglycerophosphocholine O-acyltransferase (EC 2.3.1.23); 1-acylglycerol-3-phosphate O-acyltransferase (EC 2.3.1.51); 1-alkylglycerophosphocholine O-acetyltransferase (EC 2.3.1.67); plasmalogen synthase (EC 2.3.1.25). Genes: LPCAT2 (A0A8C8WVU6)
  a 1-acyl-sn-glycero-3-phosphocholine + an acyl-CoA = a 1,2-diacyl-sn-glycero-3-phosphocholine + CoA [RHEA:12937]
  1-hexadecanoyl-sn-glycero-3-phosphocholine + (9Z)-octadecenoyl-CoA = 1-hexadecanoyl-2-(9Z-octadecenoyl)-sn-glycero-3-phosphocholine + CoA [RHEA:35991]
  a 1-acyl-sn-glycero-3-phosphate + an acyl-CoA = a 1,2-diacyl-sn-glycero-3-phosphate + CoA [RHEA:19709]
  a 1-O-alkyl-sn-glycero-3-phosphocholine + acetyl-CoA = a 1-O-alkyl-2-acetyl-sn-glycero-3-phosphocholine + CoA [RHEA:18461]
  1-O-hexadecyl-sn-glycero-3-phosphocholine + acetyl-CoA = 1-O-hexadecyl-2-acetyl-sn-glycero-3-phosphocholine + CoA [RHEA:37719]
  1-hexadecanoyl-sn-glycero-3-phosphocholine + acetyl-CoA = 1-hexadecanoyl-2-acetyl-sn-glycero-3-phosphocholine + CoA [RHEA:37703]
  a 1-O-(1Z-alkenyl)-sn-glycero-3-phosphocholine + an acyl-CoA = a 1-O-(1Z-alkenyl)-2-acyl-sn-glycero-3-phosphocholine + CoA [RHEA:10344]
  1-hexadecanoyl-sn-glycero-3-phosphate + (9Z)-octadecenoyl-CoA = 1-hexadecanoyl-2-(9Z-octadecenoyl)-sn-glycero-3-phosphate + CoA [RHEA:33187]
  1-(9Z-octadecenoyl)-sn-glycero-3-phosphate + (9Z)-octadecenoyl-CoA = 1,2-di-(9Z-octadecenoyl)-sn-glycero-3-phosphate + CoA [RHEA:37131]
  nonadecanoyl-CoA + 1-(9Z-octadecenoyl)-sn-glycero-3-phosphate = 1-(9Z)-octadecenoyl-2-nonadecanoyl-sn-glycero-3-phosphate + CoA [RHEA:37595]
  1-heptadecanoyl-sn-glycero-3-phosphate + (9Z)-octadecenoyl-CoA = 1-heptadecanoyl-2-(9Z)-octadecenoyl-sn-glycero-3-phosphate + CoA [RHEA:37151]
  1-octadecanoyl-sn-glycero-3-phosphocholine + acetyl-CoA = 1-octadecanoyl-2-acetyl-sn-glycero-3-phosphocholine + CoA [RHEA:37707]
  pentadecanoyl-CoA + 1-(9Z-octadecenoyl)-sn-glycero-3-phosphate = 1-(9Z)-octadecenoyl-2-pentadecanoyl-sn-glycero-3-phosphate + CoA [RHEA:37175]
  1-O-octadecyl-sn-glycero-3-phosphocholine + (5Z,8Z,11Z,14Z)-eicosatetraenoyl-CoA = 1-O-octadecyl-2-(5Z,8Z,11Z,14Z)-eicosatetraenoyl-sn-glycero-3-phosphocholine + CoA [RHEA:37747]
  1-(9Z-octadecenoyl)-sn-glycero-3-phosphate + tetradecanoyl-CoA = 1-(9Z)-octadecenoyl-2-tetradecanoyl-sn-glycero-3-phosphate + CoA [RHEA:37171]
  a 1-O-(1Z-alkenyl)-sn-glycero-3-phosphocholine + acetyl-CoA = 1-O-(1Z)-alkenyl-2-acetyl-sn-glycero-3-phosphocholine + CoA [RHEA:37711]
  1-(9Z-octadecenoyl)-sn-glycero-3-phosphate + (9Z,12Z)-octadecadienoyl-CoA = 1-(9Z)-octadecenoyl-2-(9Z,12Z)-octadecadienoyl-sn-glycero-3-phosphate + CoA [RHEA:37159]
  1-(9Z-octadecenoyl)-sn-glycero-3-phosphate + hexadecanoyl-CoA = 1-(9Z)-octadecenoyl-2-hexadecanoyl-sn-glycero-3-phosphate + CoA [RHEA:37143]
  heptadecanoyl-CoA + 1-(9Z-octadecenoyl)-sn-glycero-3-phosphate = 1-(9Z)-octadecenoyl-2-heptadecanoyl-sn-glycero-3-phosphate + CoA [RHEA:37155]
  1-octadecanoyl-sn-glycero-3-phosphate + (9Z)-octadecenoyl-CoA = 1-octadecanoyl-2-(9Z-octadecenoyl)-sn-glycero-3-phosphate + CoA [RHEA:37163]
  1-O-octadecyl-sn-glycero-3-phosphocholine + acetyl-CoA = 1-O-octadecyl-2-acetyl-sn-glycero-3-phosphocholine + CoA [RHEA:37699]
Member: phosphatidate phosphatase (EC 3.1.3.4); diacylglycerol diphosphate phosphatase (EC 3.6.1.75). Genes: PLPP5 (A0A8C8WN23), PLPP4 (A0A8C8YB66)
  a 1,2-diacyl-sn-glycero-3-phosphate + H2O = a 1,2-diacyl-sn-glycerol + phosphate [RHEA:27429]
  a 1,2-diacyl-sn-glycerol 3-diphosphate + H2O = a 1,2-diacyl-sn-glycero-3-phosphate + phosphate + H(+) [RHEA:27449]
  1-(9Z-octadecenoyl)-sn-glycero-3-phosphate + H2O = 1-(9Z-octadecenoyl)-sn-glycerol + phosphate [RHEA:39835]
  1,2-dioctanoyl-sn-glycero-3-phosphate + H2O = 1,2-dioctanoyl-sn-glycerol + phosphate [RHEA:42860]
  1,2-dioctanoyl-sn-glycero-3-diphosphate + H2O = 1,2-dioctanoyl-sn-glycero-3-phosphate + phosphate + H(+) [RHEA:42856]
Member: phosphatidate phosphatase (EC 3.1.3.4); diacylglycerol diphosphate phosphatase (EC 3.6.1.75); 2-lysophosphatidate phosphatase (EC 3.1.3.106). Genes: PLPP1 (A0A8C9D392)
  a 1,2-diacyl-sn-glycero-3-phosphate + H2O = a 1,2-diacyl-sn-glycerol + phosphate [RHEA:27429]
  an N-acylsphing-4-enine 1-phosphate + H2O = an N-acylsphing-4-enine + phosphate [RHEA:33743]
  N-(9Z-octadecenoyl)-ethanolamine phosphate + H2O = N-(9Z-octadecenoyl) ethanolamine + phosphate [RHEA:62160]
  a monoacyl-sn-glycero-3-phosphate + H2O = a monoacylglycerol + phosphate [RHEA:46736]
  sphing-4-enine 1-phosphate + H2O = sphing-4-enine + phosphate [RHEA:27518]
  1,2-dihexadecanoyl-sn-glycero-3-phosphate + H2O = 1,2-dihexadecanoyl-sn-glycerol + phosphate [RHEA:43236]
  N-(octanoyl)-sphing-4-enine-1-phosphate + H2O = N-octanoylsphing-4-enine + phosphate [RHEA:62040]
  1,2-di-(9Z-octadecenoyl)-sn-glycero-3-phosphate + H2O = 1,2-di-(9Z-octadecenoyl)-sn-glycerol + phosphate [RHEA:43244]
  (9Z)-octadecenoyl-sn-glycero-3-phosphate + H2O = (9Z-octadecenoyl)-glycerol + phosphate [RHEA:50884]
  1-(9Z-octadecenoyl)-sn-glycero-3-phosphate + H2O = 1-(9Z-octadecenoyl)-sn-glycerol + phosphate [RHEA:39835]
  a 1,2-diacyl-sn-glycerol 3-diphosphate + H2O = a 1,2-diacyl-sn-glycero-3-phosphate + phosphate + H(+) [RHEA:27449]
  1-hexadecanoyl-2-(9Z-octadecenoyl)-sn-glycero-3-phosphate + H2O = 1-hexadecanoyl-2-(9Z-octadecenoyl)-sn-glycerol + phosphate [RHEA:41255]
  a 1-acyl-sn-glycero-3-phosphate + H2O = a 1-acyl-sn-glycerol + phosphate [RHEA:33155]
Member: phosphatidate phosphatase (EC 3.1.3.4); diacylglycerol diphosphate phosphatase (EC 3.6.1.75); 2-lysophosphatidate phosphatase (EC 3.1.3.106). Genes: PLPP1 (A0A8C8X1P3)
  a 1,2-diacyl-sn-glycero-3-phosphate + H2O = a 1,2-diacyl-sn-glycerol + phosphate [RHEA:27429]
  1,2-di-(9Z-octadecenoyl)-sn-glycero-3-phosphate + H2O = 1,2-di-(9Z-octadecenoyl)-sn-glycerol + phosphate [RHEA:43244]
  an N-acylsphing-4-enine 1-phosphate + H2O = an N-acylsphing-4-enine + phosphate [RHEA:33743]
  N-(9Z-octadecenoyl)-ethanolamine phosphate + H2O = N-(9Z-octadecenoyl) ethanolamine + phosphate [RHEA:62160]
  a monoacyl-sn-glycero-3-phosphate + H2O = a monoacylglycerol + phosphate [RHEA:46736]
  1,2-dihexadecanoyl-sn-glycero-3-phosphate + H2O = 1,2-dihexadecanoyl-sn-glycerol + phosphate [RHEA:43236]
  sphing-4-enine 1-phosphate + H2O = sphing-4-enine + phosphate [RHEA:27518]
  (9Z)-octadecenoyl-sn-glycero-3-phosphate + H2O = (9Z-octadecenoyl)-glycerol + phosphate [RHEA:50884]
  N-(octanoyl)-sphing-4-enine-1-phosphate + H2O = N-octanoylsphing-4-enine + phosphate [RHEA:62040]
  a 1,2-diacyl-sn-glycerol 3-diphosphate + H2O = a 1,2-diacyl-sn-glycero-3-phosphate + phosphate + H(+) [RHEA:27449]
  1-(9Z-octadecenoyl)-sn-glycero-3-phosphate + H2O = 1-(9Z-octadecenoyl)-sn-glycerol + phosphate [RHEA:39835]
  a 1-acyl-sn-glycero-3-phosphate + H2O = a 1-acyl-sn-glycerol + phosphate [RHEA:33155]
  1-hexadecanoyl-2-(9Z-octadecenoyl)-sn-glycero-3-phosphate + H2O = 1-hexadecanoyl-2-(9Z-octadecenoyl)-sn-glycerol + phosphate [RHEA:41255]
Other members. Genes: ENSPLOG00000003938.1 (A0A8C8WKG1)
